Protein modification > protein folding > nascent polypeptide chaperone (TF)
Vaccinium macrocarpon, MapMan bin assignment (PLAZA 5.0)

Identifier: 18.13.3
Parent bin: Protein modification > protein folding

Genes assigned to this bin (1):
- vmacro09689
